One subsystem of EMBL GEMs Bacillus acidiproducens DSM 23148, a genome-scale metabolic model of Bacillus acidiproducens DSM 23148: 4 reactions and 2 genes.
The model file names no subsystems; reactions are grouped by the subsystem or pathway that their identifiers have in BiGG, VMH, KEGG or MetaCyc, so a group may be only a fragment of its pathway.

1. Nicotinamide ribonucleotide phosphohydrolase, EC 3.1.3.5
   H2O + NMN => Phosphate + N Ribosylnicotinamide C11H15N2O5  (cytosol)
   Genes: WP_018661810.1

2. Purine nucleoside phosphorylase, EC 2.4.2.1
   Phosphate + N Ribosylnicotinamide C11H15N2O5 <=> H+ + Nicotinamide + Alpha-D-Ribose 1-phosphate  (cytosol)
   Genes: WP_018662812.1

3. Nicotinate D-ribonucleotide synthase (ATP), EC 2.7.1.173
   ATP + Nicotinate D-ribonucleoside => ADP + H+ + Nicotinate D-ribonucleotide  (cytosol)
   Genes: WP_018661810.1

4. 5'-nucleotidase, EC 3.1.3.5
   H2O + Nicotinate D-ribonucleotide => Phosphate + Nicotinate D-ribonucleoside  (cytosol)
   Genes: WP_018661810.1

Subsystem: NAD Metabolism